# Nonribosomal peptide structures - Brevundimonas subvibrioides
KEGG pathway bsb01054
Organism: Brevundimonas subvibrioides (Prokaryotes > Bacteria > Alphaproteobacteria > Brevundimonas)
Derived from the reference map by orthology, which does not show that the pathway is active here.
Class: Metabolism > Metabolism of terpenoids and polyketides

## Genes
  Bresu_3201: aspartate racemase [K01779; EC 5.1.1.13]
